# Cell adhesion molecules - Opisthocomus hoazin (hoatzin)
KEGG pathway oha04514
Organism: Opisthocomus hoazin (hoatzin) (Eukaryotes > Animals > Birds > other Neoaves)
Projected from a reference pathway through KEGG orthologs, so not all of it need apply to this organism.
Class: Environmental Information Processing > Signaling molecules and interaction

[Interactions and regulation (reference wiring, genes placed by orthology)]
  CD80 activates CD28, CTLA4 and CD274.
  CD86 activates CD28 and CTLA4.
  ICOSLG activates ICOS, CD28 and CTLA4.
  VSIR activates IGSF11.
  CD274 activates CD80.
  104335872 [MHC2]/104335873 [MHC2]/104335874 [MHC2] activates CD4.
  CD274 activates PDCD1.
  CD40 binds CD40LG.
  PDCD1LG2 activates PDCD1.
  CD40LG activates CD40.
  CD28 activates CD80.
  ITGB2 activates CD226.

[Genes]
  CD2 (104337373): T-cell surface antigen CD2 [K06449]
  VSIR (104329787): platelet receptor Gi24 [K23268]
  IGSF11 (104328256): immunoglobulin superfamily member 11 [K06791]
  CD80 (104337368): T-lymphocyte activation antigen CD80 [K05412]
  CD274 (104330782): programmed cell death 1 ligand 1 [K06745]
  CD28 (104339667): T-cell-specific surface glycoprotein CD28 homolog [K06470]
  CD86 (104327348): T-lymphocyte activation antigen CD86 [K05413]
  CTLA4 (104339676): cytotoxic T-lymphocyte protein 4 [K06538]
  ICOSLG (104327735): ICOS ligand [K06710]
  ICOS (104339666): inducible T-cell costimulator-like [K06713]
  104335872: H-2 class II histocompatibility antigen, A-D beta chain-like [K06752]
  104335873: class II histocompatibility antigen, B-L beta chain-like [K06752]
  104335874: LOW QUALITY PROTEIN: HLA class II histocompatibility antigen, DR alpha chain-like [K06752]
  CD4 (104327158): T-cell surface glycoprotein CD4-like [K06454]
  CD8A (104329610): T-cell surface glycoprotein CD8 alpha chain [K06458]
  CD8B (104329647): T-cell surface glycoprotein CD8 beta chain [K06459]
  PDCD1LG2 (104330795): programmed cell death 1 ligand 2 [K06708]
  CD276 (104330660): CD276 antigen [K06746]
  VTCN1 (104335941): V-set domain-containing T-cell activation inhibitor 1 [K06747]
  PDCD1 (104326863): programmed cell death protein 1 [K06744]
  CD40 (104333287): tumor necrosis factor receptor superfamily member 5 [K03160]
  CD40LG (104335687): CD40 ligand [K03161]
  ALCAM (104333866): CD166 antigen [K06547]
  CD226 (104335331): LOW QUALITY PROTEIN: CD226 antigen [K06567]
  ITGB2 (104338798): integrin beta-2 [K06464]
  PTPRC (104329713): receptor-type tyrosine-protein phosphatase [K06478; EC 3.1.3.48]
